Pathway: beta-Lactam resistance - Dissulfurimicrobium hydrothermale
KEGG pathway dhr01501
Organism: Dissulfurimicrobium hydrothermale (Prokaryotes > Bacteria > Deltaproteobacteria > Dissulfurimicrobium)
The steps and any description are KEGG's general ones. This genome's genes are matched to them by orthology.
Class: Human Diseases > Drug resistance: antimicrobial

Interactions and regulation (reference wiring, genes placed by orthology):
- beta-Lactam antibiotics inhibits mrdA, LGS26_05145 [ftsI] and the complex of LGS26_04700 [acrB] group (LGS26_04700 [acrB], LGS26_05595 [acrB], LGS26_06525 [acrB], LGS26_09620 [acrB]) + LGS26_04695 [acrA] group (LGS26_04695 [acrA], LGS26_05590 [acrA], LGS26_06530 [acrA], LGS26_09625 [acrA]) + LGS26_05585 [tolC] group (LGS26_05585 [tolC], LGS26_06535 [tolC], LGS26_06610 [tolC], LGS26_06945 [tolC], LGS26_04705 [oprM]).
- beta-Lactam antibiotics indirectly activates LGS26_00100 [ampG] and LGS26_02475 [oppF].
- LGS26_02475 [oppF] indirectly activates LGS26_07090 [nagZ].
- LGS26_00100 [ampG] indirectly activates LGS26_07090 [nagZ].

Genes:
- LGS26_00100: MFS transporter [K08218]
- LGS26_07090: beta-N-acetylhexosaminidase [K01207; EC 3.2.1.52]
- LGS26_02475: ATP-binding cassette domain-containing protein [K10823]
- LGS26_04695: efflux RND transporter periplasmic adaptor subunit [K03585]
- LGS26_05590: efflux RND transporter periplasmic adaptor subunit [K03585]
- LGS26_06530: efflux RND transporter periplasmic adaptor subunit [K03585]
- LGS26_09625: efflux RND transporter periplasmic adaptor subunit [K03585]
- LGS26_04700: efflux RND transporter permease subunit [K18138]
- LGS26_05595: efflux RND transporter permease subunit [K18138]
- LGS26_06525: efflux RND transporter permease subunit [K18138]
- LGS26_09620: efflux RND transporter permease subunit [K18138]
- LGS26_04705: efflux transporter outer membrane subunit [K18139]
- LGS26_05585: TolC family protein [K12340]
- LGS26_06535: TolC family protein [K12340]
- LGS26_06610: TolC family protein [K12340]
- LGS26_06945: TolC family protein [K12340]
- mrdA (LGS26_02965): penicillin-binding protein 2 [K05515; EC 3.4.16.4]
- LGS26_05145: hypothetical protein [K03587; EC 3.4.16.4]
